Glutathione metabolism in Echinicola strongylocentroti

Class: Sulfur metabolism. Proteins placed by automatic annotation (unreviewed entries).

Member: glutathione gamma-glutamate hydrolase (EC 3.4.19.13); gamma-glutamyltransferase (EC 2.3.2.2). Genes: ggt (DN752_03270, A0A2Z4IEP5)
  an S-substituted glutathione + H2O = an S-substituted L-cysteinylglycine + L-glutamate [RHEA:59468]
  glutathione + H2O = L-cysteinylglycine + L-glutamate [RHEA:28807]
  an N-terminal (5-L-glutamyl)-[peptide] + an alpha-amino acid = 5-L-glutamyl amino acid + an N-terminal L-alpha-aminoacyl-[peptide] [RHEA:23904]
